Calvin cycle in Nitrobacter hamburgensis X14

Class: Carbohydrate biosynthesis. Proteins placed by automatic annotation (unreviewed entries).

Member: fructose-bisphosphate aldolase (EC 4.1.2.13). Genes: Nham_3752 (Q1QGD5)
  beta-D-fructose 1,6-bisphosphate = D-glyceraldehyde 3-phosphate + dihydroxyacetone phosphate [RHEA:14729]
